Pyrimidine metabolism - Endozoicomonas montiporae
KEGG pathway emp00240
Organism: Endozoicomonas montiporae (Prokaryotes > Bacteria > other Gammaproteobacteria > Endozoicomonas)
The steps and any description are KEGG's general ones. This genome's genes are matched to them by orthology.
Class: Metabolism > Nucleotide metabolism

[De novo pyrimidine biosynthesis, glutamine (+ PRPP) => UMP (module M00051, complete in this genome)]
1) L-Glutamine => Carbamoyl phosphate. 2 ATP + L-Glutamine + HCO3- + H2O <=> 2 ADP + Orthophosphate + L-Glutamate + Carbamoyl phosphate (R00575, EC 6.3.5.5). Catalysed by carbamoyl-phosphate synthase large subunit: carB (EZMO1_4291); carbamoyl-phosphate synthase small subunit: carA (EZMO1_4292).
2) Carbamoyl phosphate => N-Carbamoyl-L-aspartate. Carbamoyl phosphate + L-Aspartate <=> Orthophosphate + N-Carbamoyl-L-aspartate (R01397, EC 2.1.3.2). Catalysed by aspartate carbamoyltransferase catalytic subunit: pyrB (EZMO1_4057); aspartate carbamoyltransferase regulatory subunit: pyrI (EZMO1_4058).
3) N-Carbamoyl-L-aspartate <=> (S)-Dihydroorotate. (S)-Dihydroorotate + H2O <=> N-Carbamoyl-L-aspartate (R01993, EC 3.5.2.3). Catalysed by dihydroorotase: EZMO1_3484.
4) (S)-Dihydroorotate <=> Orotate. (S)-Dihydroorotate + Quinone <=> Orotate + Hydroquinone (R01868, EC 1.3.5.2). Catalysed by dihydroorotate dehydrogenase: pyrD (EZMO1_3008).
5) Orotate + 5-Phospho-alpha-D-ribose 1-diphosphate <=> Orotidine 5'-phosphate. Orotidine 5'-phosphate + Diphosphate <=> Orotate + 5-Phospho-alpha-D-ribose 1-diphosphate (R01870, EC 2.4.2.10). Catalysed by orotate phosphoribosyltransferase: pyrE (EZMO1_0152).
6) Orotidine 5'-phosphate => UMP. Orotidine 5'-phosphate <=> UMP + CO2 (R00965, EC 4.1.1.23). Catalysed by orotidine-5'-phosphate decarboxylase: pyrF (EZMO1_0191).

[Pyrimidine deoxyribonucleotide biosynthesis, UDP => dTTP (module M00938, complete in this genome)]
1) UDP => dUDP. dUDP + Thioredoxin disulfide + H2O <=> Thioredoxin + UDP (R02018, EC 1.17.4.1). Catalysed by ribonucleoside-diphosphate reductase alpha chain: rir1 (EZMO1_4051); ribonucleoside-diphosphate reductase beta chain: rir2 (EZMO1_4052).
2) dUDP <=> dUTP. ATP + dUDP <=> ADP + dUTP (R02331, EC 2.7.4.6). Catalysed by nucleoside-diphosphate kinase: ndk (EZMO1_1893).
3) dUTP => dUMP. dUTP + H2O <=> dUMP + Diphosphate (R02100, EC 3.6.1.23). Catalysed by dUTP diphosphatase: dut (EZMO1_0148).
4) dUMP => dTMP. dUMP + 5,10-Methylenetetrahydrofolate <=> Dihydrofolate + dTMP (R02101, EC 2.1.1.45). Catalysed by thymidylate synthase: tysY (EZMO1_1156).
5) dTMP => dTDP. ATP + dTMP <=> ADP + dTDP (R02094, EC 2.7.4.9). Catalysed by dTMP kinase: tmk2 (EZMO1_2975).
6) dTDP <=> dTTP. ATP + dTDP <=> ADP + dTTP (R02093, EC 2.7.4.6). Catalysed by nucleoside-diphosphate kinase: ndk.

[Pyrimidine ribonucleotide biosynthesis, UMP => UDP/UTP,CDP/CTP (module M00052, complete in this genome)]
1) UMP <=> UDP. ATP + UMP <=> ADP + UDP (R00158, EC 2.7.4.22). Catalysed by uridylate kinase: pyrH (EZMO1_2023).
2) UDP <=> UTP. ATP + UDP <=> ADP + UTP (R00156, EC 2.7.4.6). Catalysed by nucleoside-diphosphate kinase: ndk.
3) UTP => CTP. ATP + UTP + Ammonia <=> ADP + Orthophosphate + CTP (R00571, EC 6.3.4.2). Catalysed by CTP synthase: pyrG (EZMO1_2044). Alternatively: ATP + UTP + L-Glutamine + H2O <=> ADP + Orthophosphate + CTP + L-Glutamate (R00573, EC 6.3.4.2). Catalysed by CTP synthase: pyrG.
4) CTP <=> CDP. ATP + CDP <=> ADP + CTP (R00570, EC 2.7.4.6). Catalysed by nucleoside-diphosphate kinase: ndk.

[Deoxyribonucleotide biosynthesis, ADP/GDP/CDP/UDP => dATP/dGTP/dCTP/dUTP (module M00053, complete in this genome)]
1) ADP => dADP. dADP + Thioredoxin disulfide + H2O <=> Thioredoxin + ADP (R02017, EC 1.17.4.1). Catalysed by ribonucleoside-diphosphate reductase alpha chain: rir1; ribonucleoside-diphosphate reductase beta chain: rir2.
2) dADP => dATP. ATP + dADP <=> ADP + dATP (R01137, EC 2.7.4.6). Catalysed by nucleoside-diphosphate kinase: ndk.
3) New starting compound: GDP => dGDP. dGDP + Thioredoxin disulfide + H2O <=> GDP + Thioredoxin (R02019, EC 1.17.4.1). Catalysed by ribonucleoside-diphosphate reductase alpha chain: rir1; ribonucleoside-diphosphate reductase beta chain: rir2.
4) dGDP => dGTP. ATP + dGDP <=> ADP + dGTP (R01857, EC 2.7.4.6). Catalysed by nucleoside-diphosphate kinase: ndk.
5) New starting compound: CDP => dCDP. dCDP + Thioredoxin disulfide + H2O <=> Thioredoxin + CDP (R02024, EC 1.17.4.1). Catalysed by ribonucleoside-diphosphate reductase alpha chain: rir1; ribonucleoside-diphosphate reductase beta chain: rir2.
6) dCDP <=> dCTP. ATP + dCDP <=> ADP + dCTP (R02326, EC 2.7.4.6). Catalysed by nucleoside-diphosphate kinase: ndk.
7) New starting compound: UDP => dUDP. Reaction R02018 (rir1, rir2), as in step 1 of module M00938.
8) dUDP <=> dUTP. Reaction R02331 (ndk), as in step 2 of module M00938.

[Pyrimidine degradation, uracil => beta-alanine, thymine => 3-aminoisobutanoate (module M00046, partly present)]
1) Uracil <=> 5,6-Dihydrouracil. 5,6-Dihydrouracil + NAD+ <=> Uracil + NADH + H+ (R00977, EC 1.3.1.1). Catalysed by dihydropyrimidine dehydrogenase (NAD+) subunit PreT: preT (EZMO1_0355); dihydropyrimidine dehydrogenase (NAD+) subunit PreA: preA (EZMO1_0354).
2) 5,6-Dihydrouracil <=> 3-Ureidopropionate. 5,6-Dihydrouracil + H2O <=> 3-Ureidopropionate (R02269, EC 3.5.2.2). Catalysed by dihydropyrimidinase: phyDA (EZMO1_3720).
3) 3-Ureidopropionate => beta-Alanine. Reaction R00905. No gene is listed for this step.
4) New starting compound: Thymine <=> (R)-5,6-Dihydrothymine. (R)-5,6-Dihydrothymine + NAD+ <=> Thymine + NADH + H+ (R11026, EC 1.3.1.1). Catalysed by dihydropyrimidine dehydrogenase (NAD+) subunit PreT: preT; dihydropyrimidine dehydrogenase (NAD+) subunit PreA: preA.
5) (R)-5,6-Dihydrothymine <=> (R)-3-Ureidoisobutyrate. (R)-5,6-Dihydrothymine + H2O <=> (R)-3-Ureidoisobutyrate (R03055, EC 3.5.2.2). Catalysed by dihydropyrimidinase: phyDA.
6) (R)-3-Ureidoisobutyrate => (R)-3-Amino-2-methylpropanoate. Reaction R04666. No gene is listed for this step.

[Further reactions]
- Aminoacrylate => 3-Oxopropanoate. Aminoacrylate + H2O <=> 3-Oxopropanoate + Ammonia (R09983, EC 3.5.1.-). Catalysed by aminoacrylate hydrolase: EZMO1_3804.
- 3-Oxopropanoate => 3-Hydroxypropanoate. 3-Hydroxypropanoate + NADP+ <=> 3-Oxopropanoate + NADPH + H+ (R09289, EC 1.1.1.-). Catalysed by 3-hydroxy acid dehydrogenase / malonic semialdehyde reductase: sdh (EZMO1_4240).
- Uracil => UMP. UMP + Diphosphate <=> Uracil + 5-Phospho-alpha-D-ribose 1-diphosphate (R00966, EC 2.4.2.9). Catalysed by uracil phosphoribosyltransferase: upp (EZMO1_3516).
- UMP => Uridine. UMP + H2O <=> Uridine + Orthophosphate (R00963, EC 3.1.3.5). Catalysed by 5'/3'-nucleotidase: surE (EZMO1_2051); 5'-nucleotidase / UDP-sugar diphosphatase: ushA1 (EZMO1_0300), ushA2 (EZMO1_0301).
- Uridine => UMP. ATP + Uridine <=> ADP + UMP (R00964, EC 2.7.1.48). Catalysed by uridine kinase: urk (EZMO1_3246).
- Uridine => UMP. UTP + Uridine <=> UDP + UMP (R00967). Catalysed by uridine kinase: urk.
- Uridine => UMP. GTP + Uridine <=> GDP + UMP (R00968, EC 2.7.1.48). Catalysed by uridine kinase: urk.
- Uridine => UMP. ITP + Uridine <=> IDP + UMP (R00970). Catalysed by uridine kinase: urk.
- Uridine <=> Uracil. Uridine + Orthophosphate <=> Uracil + alpha-D-Ribose 1-phosphate (R01876, EC 2.4.2.3). Catalysed by uridine phosphorylase: udp (EZMO1_4654).
- Uridine => UMP. dGTP + Uridine <=> dGDP + UMP (R01880). Catalysed by uridine kinase: urk.
- Uridine => UMP. dTTP + Uridine <=> dTDP + UMP (R02097). Catalysed by uridine kinase: urk.
- Uridine => UMP. dCTP + Uridine <=> dCDP + UMP (R02327). Catalysed by uridine kinase: urk.
- Uridine => UMP. dUTP + Uridine <=> dUDP + UMP (R02332). Catalysed by uridine kinase: urk.
- dUMP => dUDP. ATP + dUMP <=> ADP + dUDP (R02098, EC 2.7.4.9). Catalysed by dTMP kinase: tmk2.
- dUMP => Deoxyuridine. dUMP + H2O <=> Deoxyuridine + Orthophosphate (R02102, EC 3.1.3.5). Catalysed by 5'/3'-nucleotidase: surE; 5'-nucleotidase / UDP-sugar diphosphatase: ushA1, ushA2.
- Deoxyuridine => dUMP. ATP + Deoxyuridine <=> ADP + dUMP (R02099, EC 2.7.1.21). Catalysed by thymidine kinase: tdk (EZMO1_3201).
- Deoxyuridine <=> Uracil. Deoxyuridine + Orthophosphate <=> Uracil + 2-Deoxy-D-ribose 1-phosphate (R02484, EC 2.4.2.3, 2.4.2.4). Catalysed by uridine phosphorylase: udp; thymidine phosphorylase: deoA1 (EZMO1_0208).
- dTMP => Thymidine. dTMP + H2O <=> Thymidine + Orthophosphate (R01569, EC 3.1.3.5). Catalysed by 5'/3'-nucleotidase: surE; 5'-nucleotidase / UDP-sugar diphosphatase: ushA1, ushA2.
- Thymidine => dTMP. ATP + Thymidine <=> ADP + dTMP (R01567, EC 2.7.1.21). Catalysed by thymidine kinase: tdk.
- Thymidine <=> Thymine + 2-Deoxy-D-ribose 1-phosphate. Thymidine + Orthophosphate <=> Thymine + 2-Deoxy-D-ribose 1-phosphate (R01570, EC 2.4.2.4). Catalysed by thymidine phosphorylase: deoA1.
- dTTP => dTMP. dTTP + H2O <=> dTMP + Diphosphate (R11323, EC 3.6.1.9, 3.6.1.-). Catalysed by nucleoside triphosphate diphosphatase: mazG (EZMO1_2895); nucleoside triphosphate pyrophosphatase: maf (EZMO1_3467).
- UTP => UMP. UTP + H2O <=> UMP + Diphosphate (R00662, EC 3.6.1.9, 3.6.1.-). Catalysed by nucleoside triphosphate diphosphatase: mazG; nucleoside triphosphate pyrophosphatase: maf.
- UTP => dUTP. UTP + Formate <=> dUTP + CO2 + H2O (R11635, EC 1.1.98.6). Catalysed by ribonucleoside-triphosphate reductase (formate): nrdD (EZMO1_0830).
- CTP => CMP. CTP + H2O <=> CMP + Diphosphate (R00515, EC 3.6.1.9, 3.6.1.-). Catalysed by nucleoside triphosphate diphosphatase: mazG; nucleoside triphosphate pyrophosphatase: maf.
- Cytosine => Uracil. Cytosine + H2O <=> Uracil + Ammonia (R00974, EC 3.5.4.1). Catalysed by cytosine/creatinine deaminase: codA1 (EZMO1_2838).
- Cytidine => CMP. ATP + Cytidine <=> ADP + CMP (R00513, EC 2.7.1.48). Catalysed by uridine kinase: urk.
- CMP => Cytidine. CMP + H2O <=> Cytidine + Orthophosphate (R00511, EC 3.1.3.5). Catalysed by 5'/3'-nucleotidase: surE; 5'-nucleotidase / UDP-sugar diphosphatase: ushA1, ushA2.
- Cytidine => CMP. UTP + Cytidine <=> UDP + CMP (R00516). Catalysed by uridine kinase: urk.
- CMP <=> CDP. ATP + CMP <=> ADP + CDP (R00512, EC 2.7.4.25). Catalysed by CMP/dCMP kinase: cmk (EZMO1_2731).
- dCMP => dUMP. dCMP + H2O <=> dUMP + Ammonia (R01663, EC 3.5.4.12). Catalysed by dCMP deaminase: comEB (EZMO1_1237).
- dCMP => Deoxycytidine. dCMP + H2O <=> Deoxycytidine + Orthophosphate (R01664, EC 3.1.3.5). Catalysed by 5'/3'-nucleotidase: surE; 5'-nucleotidase / UDP-sugar diphosphatase: ushA1, ushA2.
- dCMP <=> dCDP. ATP + dCMP <=> ADP + dCDP (R01665, EC 2.7.4.25). Catalysed by CMP/dCMP kinase: cmk.
- 2'-Deoxy-5-hydroxymethylcytidine-5'-diphosphate => 2'-Deoxy-5-hydroxymethylcytidine-5'-triphosphate. 2'-Deoxy-5-hydroxymethylcytidine-5'-diphosphate + ATP <=> 2'-Deoxy-5-hydroxymethylcytidine-5'-triphosphate + ADP (R00139, EC 2.7.4.6). Catalysed by nucleoside-diphosphate kinase: ndk.
- Deoxycytidine => Deoxyuridine. Deoxycytidine + H2O <=> Deoxyuridine + Ammonia (R02485, EC 3.5.4.5). Catalysed by cytidine deaminase: cdd (EZMO1_0100).
- Cytidine => CMP. GTP + Cytidine <=> GDP + CMP (R00517, EC 2.7.1.48). Catalysed by uridine kinase: urk.
- Cytidine => CMP. dATP + Cytidine <=> dADP + CMP (R01548). Catalysed by uridine kinase: urk.
- Cytidine => Uridine. Cytidine + H2O <=> Uridine + Ammonia (R01878, EC 3.5.4.5). Catalysed by cytidine deaminase: cdd.
- Cytidine => CMP. dGTP + Cytidine <=> dGDP + CMP (R02091). Catalysed by uridine kinase: urk.
- Cytidine => CMP. dCTP + Cytidine <=> dCDP + CMP (R02371). Catalysed by uridine kinase: urk.
- Cytidine => CMP. dUTP + Cytidine <=> dUDP + CMP (R02372). Catalysed by uridine kinase: urk.
- CTP => dCTP. CTP + Formate <=> dCTP + CO2 + H2O (R11636, EC 1.1.98.6). Catalysed by ribonucleoside-triphosphate reductase (formate): nrdD.
- 5-Methylcytosine => Thymine. 5-Methylcytosine + H2O <=> Thymine + Ammonia (R01411, EC 3.5.4.1). Catalysed by cytosine/creatinine deaminase: codA1.
- 2',3'-Cyclic UMP => 3'-UMP. 2',3'-Cyclic UMP + H2O <=> 3'-UMP (R03538, EC 3.1.4.16). Catalysed by 2',3'-cyclic-nucleotide 2'-phosphodiesterase / 3'-nucleotidase: cpdB (EZMO1_4942).
- 3'-UMP => Uridine. 3'-UMP + H2O <=> Uridine + Orthophosphate (R01877, EC 3.1.3.6). Catalysed by 2',3'-cyclic-nucleotide 2'-phosphodiesterase / 3'-nucleotidase: cpdB; 5'/3'-nucleotidase: surE.
- 2',3'-Cyclic CMP => 3'-CMP. 2',3'-Cyclic CMP + H2O <=> 3'-CMP (R03929, EC 3.1.4.16). Catalysed by 2',3'-cyclic-nucleotide 2'-phosphodiesterase / 3'-nucleotidase: cpdB.
- 3'-CMP => Cytidine. 3'-CMP + H2O <=> Cytidine + Orthophosphate (R02370, EC 3.1.3.6). Catalysed by 2',3'-cyclic-nucleotide 2'-phosphodiesterase / 3'-nucleotidase: cpdB; 5'/3'-nucleotidase: surE.

[Modules complete in this genome]
- De novo pyrimidine biosynthesis, glutamine (+ PRPP) => UMP (M00051)
- Pyrimidine ribonucleotide biosynthesis, UMP => UDP/UTP,CDP/CTP (M00052)
- Deoxyribonucleotide biosynthesis, ADP/GDP/CDP/UDP => dATP/dGTP/dCTP/dUTP (M00053)
- Pyrimidine deoxyribonucleotide biosynthesis, UDP => dTTP (M00938)
